L-phenylalanine biosynthesis in Nitrosococcus wardiae

Class: Amino-acid biosynthesis. Proteins placed by automatic annotation (unreviewed entries).

Sub-pathway: phenylpyruvate from prephenate
Step 1 of 1: prephenate dehydratase (EC 4.2.1.51); chorismate mutase (EC 5.4.99.5). Genes: pheA (E3U44_10285, A0A4P7C1Z6)
  prephenate + H(+) = 3-phenylpyruvate + CO2 + H2O [RHEA:21648]
  chorismate = prephenate [RHEA:13897]
